Menaquinone biosynthesis in Streptomyces typhae

Class: Quinol/quinone metabolism. Proteins placed by automatic annotation (unreviewed entries).

Sub-pathway: menaquinol from 1,4-dihydroxy-2-naphthoate
Step 2 of 2: demethylmenaquinone methyltransferase (EC 2.1.1.163). Genes: menG (GPA10_03370, A0A6L6WQK1)
  a 2-demethylmenaquinol + S-adenosyl-L-methionine = a menaquinol + S-adenosyl-L-homocysteine + H(+) [RHEA:42640]

Not placed at a step:
Member: futalosine hydrolase (EC 3.2.2.26). Genes: mqnB (GPA10_15705, A0A6L6WV65)
  futalosine + H2O = dehypoxanthine futalosine + hypoxanthine [RHEA:25904]
Member: aminodeoxyfutalosine synthase (EC 2.5.1.120). Genes: mqnE (GPA10_03705, A0A6L6WP72)
  3-[(1-carboxyvinyl)-oxy]benzoate + S-adenosyl-L-methionine + H2O = 6-amino-6-deoxyfutalosine + hydrogencarbonate + L-methionine + H(+) [RHEA:33075]
Member: cyclic dehypoxanthinyl futalosine synthase (EC 1.21.98.1). Genes: mqnC (GPA10_03380, A0A6L6WPB7)
  dehypoxanthine futalosine + S-adenosyl-L-methionine = cyclic dehypoxanthinylfutalosinate + 5'-deoxyadenosine + L-methionine + H(+) [RHEA:33083]
Member: 5,8-dihydroxy-2-naphthoate synthase (EC 4.1.99.29). Genes: mqnD (GPA10_15710, A0A6L6WVN4)
  cyclic dehypoxanthinylfutalosinate = 1,4-dihydroxy-6-naphthoate + dihydroxyacetone [RHEA:33087]
Member: chorismate dehydratase (EC 4.2.1.151). Genes: mqnA (GPA10_03525, A0A6L6WQP1)
  chorismate = 3-[(1-carboxyvinyl)-oxy]benzoate + H2O [RHEA:40051]
